One subsystem of EMBL GEMs Clostridium intestinale URNW, a genome-scale metabolic model of Clostridium intestinale URNW: 4 reactions and 3 genes.
The model file names no subsystems; reactions are grouped by the subsystem or pathway that their identifiers have in BiGG, VMH, KEGG or MetaCyc, so a group may be only a fragment of its pathway.

1. Beta-glucoside kinase
   ATP + H2O + Cellobiose -> ADP + D-Glucose 6-phosphate + D-Glucose + H+  (cytosol)
   Genes: WP_021803887.1

2. Beta-fructofuranosidase
   H2O + Alpha,alpha'-Trehalose 6-phosphate -> D-Fructose + D-Glucose 6-phosphate  (cytosol)
   Genes: WP_021803370.1

3. Maltose 6  phosphate glucosidase, EC 3.2.1.122
   H2O + Maltose 6'-phosphate -> D-Glucose 6-phosphate + D-Glucose  (cytosol)
   Genes: WP_021803370.1

4. Maltose phosphorylase, EC 2.4.1.8
   Maltose + Phosphate -> D-Glucose + Beta D Glucose 1 phosphate  (cytosol)
   Genes: WP_021803457.1

Genes: WP_021803887.1, WP_021803370.1, WP_021803457.1

Subsystem: Starch and sucrose metabolism